Pyridoxal 5'-phosphate salvage in Aquila chrysaetos chrysaetos

Class: Cofactor metabolism. Proteins placed by automatic annotation (unreviewed entries).

Sub-pathway: pyridoxal 5'-phosphate from pyridoxal
Step 1 of 1: pyridoxal kinase (EC 2.7.1.35). Genes: RRP1B (A0A663DLR4)
  pyridoxal + ATP = pyridoxal 5'-phosphate + ADP + H(+) [RHEA:10224]
  pyridoxamine + ATP = pyridoxamine 5'-phosphate + ADP + H(+) [RHEA:25104]
  pyridoxine + ATP = pyridoxine 5'-phosphate + ADP + H(+) [RHEA:25108]
Step 1 of 1: pyridoxal kinase (EC 2.7.1.35). Genes: RRP1B (A0A663DLU3)
  pyridoxal + ATP = pyridoxal 5'-phosphate + ADP + H(+) [RHEA:10224]
  pyridoxine + ATP = pyridoxine 5'-phosphate + ADP + H(+) [RHEA:25108]
  pyridoxamine + ATP = pyridoxamine 5'-phosphate + ADP + H(+) [RHEA:25104]

Sub-pathway: pyridoxal 5'-phosphate from pyridoxine 5'-phosphate
Step 1 of 1: pyridoxal 5'-phosphate synthase (EC 1.4.3.5). Genes: PNPO (A0A663E7L0)
  pyridoxine 5'-phosphate + O2 = pyridoxal 5'-phosphate + H2O2 [RHEA:15149]
  pyridoxamine 5'-phosphate + O2 + H2O = pyridoxal 5'-phosphate + H2O2 + NH4(+) [RHEA:15817]
